A KEGG organism pathway
Organism: Jatrophihabitans cynanchi (Prokaryotes > Bacteria > Actinomycetota > Jatrophihabitans)
Projected from a reference pathway through KEGG orthologs, so not all of it need apply to this organism.

Reaction sequence 1:
Step 1: Pyruvate + Thiamin diphosphate => 2-(alpha-Hydroxyethyl)thiamine diphosphate. Pyruvate + Thiamin diphosphate <=> 2-(alpha-Hydroxyethyl)thiamine diphosphate + CO2 (R00014, EC 1.2.4.1). Catalysed by pyruvate dehydrogenase E1 component subunit alpha: pdhA (M6B22_14950); pyruvate dehydrogenase E1 component subunit beta: M6B22_14955; pyruvate dehydrogenase E1 component: aceE (M6B22_18675).
Step 2: 2-(alpha-Hydroxyethyl)thiamine diphosphate + Enzyme N6-(lipoyl)lysine <=> [Dihydrolipoyllysine-residue acetyltransferase] S-acetyldihydrolipoyllysine + Thiamin diphosphate (R03270, EC 1.2.4.1). Catalysed by pyruvate dehydrogenase E1 component subunit alpha: pdhA; pyruvate dehydrogenase E1 component subunit beta: M6B22_14955; pyruvate dehydrogenase E1 component: aceE.
Step 3: [Dihydrolipoyllysine-residue acetyltransferase] S-acetyldihydrolipoyllysine <=> Acetyl-CoA + Enzyme N6-(dihydrolipoyl)lysine. Acetyl-CoA + Enzyme N6-(dihydrolipoyl)lysine <=> CoA + [Dihydrolipoyllysine-residue acetyltransferase] S-acetyldihydrolipoyllysine (R02569, EC 2.3.1.12). Catalysed by pyruvate dehydrogenase E2 component (dihydrolipoyllysine-residue acetyltransferase): M6B22_14960, sucB (M6B22_19100).
Alternative to steps 1-3: Pyruvate => Acetyl-CoA. Pyruvate + CoA + NAD+ <=> Acetyl-CoA + CO2 + NADH + H+ (R00209, EC 1.2.1.104). Catalysed by pyruvate dehydrogenase E1 component subunit alpha: pdhA; pyruvate dehydrogenase E1 component subunit beta: M6B22_14955; pyruvate dehydrogenase E1 component: aceE; dihydrolipoyl dehydrogenase: lpdA (M6B22_19105); pyruvate dehydrogenase E2 component (dihydrolipoyllysine-residue acetyltransferase): M6B22_14960, sucB. Alternatively: 2 Reduced ferredoxin + Acetyl-CoA + CO2 + 2 H+ <=> 2 Oxidized ferredoxin + Pyruvate + CoA (R01196, EC 1.2.7.1, 1.2.7.11). Catalysed by pyruvate ferredoxin oxidoreductase alpha subunit: M6B22_02595; pyruvate ferredoxin oxidoreductase beta subunit: M6B22_02590; pyruvate ferredoxin oxidoreductase gamma subunit: M6B22_02600; 2-oxoglutarate/2-oxoacid ferredoxin oxidoreductase subunit alpha: M6B22_09870, M6B22_17575; 2-oxoglutarate/2-oxoacid ferredoxin oxidoreductase subunit beta: M6B22_09875, M6B22_17580.
Step 4: Enzyme N6-(dihydrolipoyl)lysine <=> Enzyme N6-(lipoyl)lysine. Enzyme N6-(dihydrolipoyl)lysine + NAD+ <=> Enzyme N6-(lipoyl)lysine + NADH + H+ (R07618, EC 1.8.1.4). Catalysed by dihydrolipoyl dehydrogenase: lpdA.

Reaction sequence 2:
Step 1: Phosphoenolpyruvate + CO2 => Oxaloacetate. Orthophosphate + Oxaloacetate <=> H2O + Phosphoenolpyruvate + CO2 (R00345, EC 4.1.1.31). Catalysed by phosphoenolpyruvate carboxylase: ppc (M6B22_15305).
Step 2: Oxaloacetate <=> (S)-Malate. (S)-Malate + NAD+ <=> Oxaloacetate + NADH + H+ (R00342, EC 1.1.1.37). Catalysed by malate dehydrogenase: M6B22_08305.

Further reactions:
Pyruvate <=> Phosphoenolpyruvate. ATP + Pyruvate + Orthophosphate <=> AMP + Phosphoenolpyruvate + Diphosphate (R00206, EC 2.7.9.1). Catalysed by pyruvate, orthophosphate dikinase: ppdK (M6B22_18155).
Acetyl phosphate <=> Acetate. ATP + Acetate <=> ADP + Acetyl phosphate (R00315, EC 2.7.2.1). Catalysed by acetate kinase: M6B22_02645.
Pyruvate <=> Phosphoenolpyruvate. ATP + Pyruvate + H2O <=> AMP + Phosphoenolpyruvate + Orthophosphate (R00199, EC 2.7.9.2). Catalysed by pyruvate, water dikinase: ppsA (M6B22_02510).
Phosphoenolpyruvate => Pyruvate. ATP + Pyruvate <=> ADP + Phosphoenolpyruvate (R00200, EC 2.7.1.40). Catalysed by pyruvate kinase: pyk (M6B22_03270).
Acetyl phosphate => Acetate. Acetyl phosphate + H2O <=> Acetate + Orthophosphate (R00317, EC 3.6.1.7). Catalysed by acylphosphatase: M6B22_04650.
Acetate <=> Acetyl-CoA. ATP + Acetate + CoA <=> ADP + Acetyl-CoA + Orthophosphate (R00229, EC 6.2.1.13). Catalysed by acetate---CoA ligase (ADP-forming): M6B22_17530.
Acetate <=> Acetyl adenylate. ATP + Acetate <=> Diphosphate + Acetyl adenylate (R00316, EC 6.2.1.1). Catalysed by acetyl-CoA synthetase: M6B22_17215, acs (M6B22_20900).
Acetyl adenylate <=> Acetyl-CoA. Acetyl adenylate + CoA <=> AMP + Acetyl-CoA (R00236, EC 6.2.1.1). Catalysed by acetyl-CoA synthetase: M6B22_17215, acs.
Acetyl-CoA => Acetoacetyl-CoA. 2 Acetyl-CoA <=> CoA + Acetoacetyl-CoA (R00238, EC 2.3.1.9). Catalysed by acetyl-CoA C-acetyltransferase: M6B22_03425, M6B22_11770, M6B22_15570, M6B22_17340, M6B22_17350, M6B22_17760, M6B22_19800, M6B22_21215.
Acetyl-CoA => (S)-Malate. (S)-Malate + CoA <=> Acetyl-CoA + H2O + Glyoxylate (R00472, EC 2.3.3.9). Catalysed by malate synthase: aceB (M6B22_10115).
(S)-Malate <=> Pyruvate. (S)-Malate + NAD+ <=> Pyruvate + CO2 + NADH + H+ (R00214, EC 1.1.1.38). Catalysed by malate dehydrogenase (oxaloacetate-decarboxylating): M6B22_12230, M6B22_19250.
Pyruvate => Acetate. Pyruvate + Ubiquinone + H2O <=> Acetate + Ubiquinol + CO2 (R03145, EC 1.2.5.1). Catalysed by pyruvate dehydrogenase (quinone): M6B22_18380.
Acetyl-CoA => Malonyl-CoA. ATP + Acetyl-CoA + HCO3- <=> ADP + Orthophosphate + Malonyl-CoA (R00742, EC 6.4.1.2). Catalysed by acetyl-CoA/propionyl-CoA/long-chain acyl-CoA carboxylase, biotin carboxylase, biotin carboxyl carrier protein: M6B22_07970; acetyl-CoA/propionyl-CoA carboxylase carboxyl transferase subunit: M6B22_18635.
Acetyl-CoA => alpha-Isopropylmalate. alpha-Isopropylmalate + CoA <=> Acetyl-CoA + 3-Methyl-2-oxobutanoic acid + H2O (R01213, EC 2.3.3.13). Catalysed by 2-isopropylmalate synthase: cimA (M6B22_03730), leuA (M6B22_10920).
Phosphoenolpyruvate => Pyruvate. Nucleoside triphosphate + Pyruvate <=> NDP + Phosphoenolpyruvate (R02320, EC 2.7.1.40). Catalysed by pyruvate kinase: pyk.
Oxaloacetate <=> Phosphoenolpyruvate. GTP + Oxaloacetate <=> GDP + Phosphoenolpyruvate + CO2 (R00431, EC 4.1.1.32). Catalysed by phosphoenolpyruvate carboxykinase (GTP): M6B22_12470.
Oxaloacetate <=> Phosphoenolpyruvate. ITP + Oxaloacetate <=> IDP + Phosphoenolpyruvate + CO2 (R00726, EC 4.1.1.32). Catalysed by phosphoenolpyruvate carboxykinase (GTP): M6B22_12470.
(S)-Malate <=> Fumarate. (S)-Malate <=> Fumarate + H2O (R01082, EC 4.2.1.2). Catalysed by fumarate hydratase, class II: M6B22_16085.
(S)-Lactate => Acetate. (S)-Lactate + Oxygen <=> Acetate + CO2 + H2O (R00319, EC 1.13.12.4). Catalysed by lactate 2-monooxygenase: M6B22_01875.
Acetaldehyde <=> Acetyl-CoA. Acetaldehyde + CoA + NAD+ <=> Acetyl-CoA + NADH + H+ (R00228, EC 1.2.1.10). Catalysed by acetaldehyde dehydrogenase: M6B22_02770.
Acetaldehyde <=> Acetate. Acetaldehyde + NAD+ + H2O <=> Acetate + NADH + H+ (R00710, EC 1.2.1.3). Catalysed by aldehyde dehydrogenase (NAD+): M6B22_08125, M6B22_09500, M6B22_09580, M6B22_10200.
Ethanol <=> Acetaldehyde. Ethanol + NAD+ <=> Acetaldehyde + NADH + H+ (R00754, EC 1.1.1.1). Catalysed by alcohol dehydrogenase, propanol-preferring: M6B22_02635.
(R)-S-Lactoylglutathione => (R)-Lactate. (R)-S-Lactoylglutathione + H2O <=> Glutathione + (R)-Lactate (R01736, EC 3.1.2.6). Catalysed by hydroxyacylglutathione hydrolase: M6B22_20525.

Compounds on the reference map, across all species:
Pyruvate; Acetyl-CoA; Acetate; Oxaloacetate; Succinate; Formate; Thiamin diphosphate; Phosphoenolpyruvate; Malonyl-CoA; Acetaldehyde; Fumarate; (S)-Malate; (S)-Lactate; Acetyl phosphate; (R)-Lactate; Acetoacetyl-CoA; (S)-Lactaldehyde; Ethanol; Methylglyoxal; (R)-Lactaldehyde; (R)-2-Hydroxybutane-1,2,4-tricarboxylate; (R)-2-Ethylmalate; alpha-Isopropylmalate; Acetylenedicarboxylate; (R)-S-Lactoylglutathione; 2-Hydroxyethylenedicarboxylate; 2-(alpha-Hydroxyethyl)thiamine diphosphate; Acetyl adenylate; 2-Propylmalate; Enzyme N6-(lipoyl)lysine; Enzyme N6-(dihydrolipoyl)lysine; [Dihydrolipoyllysine-residue acetyltransferase] S-acetyldihydrolipoyllysine

Name of this pathway: Pyruvate metabolism - Jatrophihabitans cynanchi
KEGG pathway jcy00620
Class: Metabolism > Carbohydrate metabolism

Modules complete in this genome:
CAM (Crassulacean acid metabolism), dark (M00168)
Pyruvate oxidation, pyruvate => acetyl-CoA (M00307)

Related pathways:
Glycolysis / Gluconeogenesis; Citrate cycle (TCA cycle); Fatty acid biosynthesis; Alanine, aspartate and glutamate metabolism; Glycine, serine and threonine metabolism; Valine, leucine and isoleucine biosynthesis; Lysine biosynthesis; Glyoxylate and dicarboxylate metabolism; Propanoate metabolism; Butanoate metabolism; Nicotinate and nicotinamide metabolism; Biosynthesis of enediyne antibiotics
